Fatty acid biosynthesis in Alkalicoccus daliensis

Class: Lipid metabolism. Proteins placed by automatic annotation (unreviewed entries).

Member: beta-ketoacyl-[acyl-carrier-protein] synthase III (EC 2.3.1.180); branched-chain beta-ketoacyl-[acyl-carrier-protein] synthase (EC 2.3.1.300). Genes: fabH (SAMN04488053_10171, A0A1G9ZEN9)
  malonyl-[ACP] + acetyl-CoA + H(+) = 3-oxobutanoyl-[ACP] + CO2 + CoA [RHEA:12080]
  2-methylpropanoyl-CoA + malonyl-[ACP] + H(+) = 4-methyl-3-oxopentanoyl-[ACP] + CO2 + CoA [RHEA:42268]
  butanoyl-CoA + malonyl-[ACP] + H(+) = 3-oxohexanoyl-[ACP] + CO2 + CoA [RHEA:42248]
  3-methylbutanoyl-CoA + malonyl-[ACP] + H(+) = 5-methyl-3-oxohexanoyl-[ACP] + CO2 + CoA [RHEA:42272]
  hexanoyl-CoA + malonyl-[ACP] + H(+) = 3-oxooctanoyl-[ACP] + CO2 + CoA [RHEA:42256]
  propanoyl-CoA + malonyl-[ACP] + H(+) = 3-oxopentanoyl-[ACP] + CO2 + CoA [RHEA:42244]
  (2S)-2-methylbutanoyl-CoA + malonyl-[ACP] + H(+) = (4S)-4-methyl-3-oxohexanoyl-[ACP] + CO2 + CoA [RHEA:42276]
  pentanoyl-CoA + malonyl-[ACP] + H(+) = 3-oxoheptanoyl-[ACP] + CO2 + CoA [RHEA:42252]
  heptanoyl-CoA + malonyl-[ACP] + H(+) = 3-oxononanoyl-[ACP] + CO2 + CoA [RHEA:42260]
Member: 3-oxoacyl-[acyl-carrier-protein] reductase (EC 1.1.1.100). Genes: SAMN04488053_101303 (A0A1H0A072)
  a (3R)-hydroxyacyl-[ACP] + NADP(+) = a 3-oxoacyl-[ACP] + NADPH + H(+) [RHEA:17397]
Member: beta-ketoacyl-[acyl-carrier-protein] synthase I (EC 2.3.1.41); beta-ketoacyl-[acyl-carrier-protein] synthase II (EC 2.3.1.179). Genes: SAMN04488053_10172 (A0A1G9ZF06)
  a fatty acyl-[ACP] + malonyl-[ACP] + H(+) = a 3-oxoacyl-[ACP] + holo-[ACP] + CO2 [RHEA:22836]
  (9Z)-hexadecenoyl-[ACP] + malonyl-[ACP] + H(+) = 3-oxo-(11Z)-octadecenoyl-[ACP] + holo-[ACP] + CO2 [RHEA:55040]
Other members. Genes: acpP (SAMN04488053_101304, A0A1G9ZZ40), SAMN04488053_101756 (A0A1H0B4V8)
